MapMan bin: Solute transport > carrier-mediated transport > DMT superfamily > NST-TPT group > nucleotide sugar transporter (GONST1/2/3/4)
Species: Tripterygium wilfordii
Database: MapMan bin assignment (PLAZA 5.0)
Identifier: 24.2.1.1.4
Parent bin: Solute transport > carrier-mediated transport > DMT superfamily > NST-TPT group

Genes assigned to this bin (6):
TWI14G0697, TWI23G0851, TWI31G0544, TWI34G1722, TWI39G0682, TWI79G0190
